Organism: Neptunomonas concharum. Proteins placed by automatic annotation (unreviewed entries).

Member: preQ1 synthase (EC 1.7.1.13). Genes: queF (F0U83_11535, A0A5P1RDG2)
  7-aminomethyl-7-carbaguanine + 2 NADP(+) = 7-cyano-7-carbaguanine + 2 NADPH + 3 H(+) [RHEA:13409]
Member: tRNA-guanosine(34) preQ1 transglycosylase (EC 2.4.2.29). Genes: tgt (F0U83_14600, A0A5P1RFN8)
  7-aminomethyl-7-carbaguanine + guanosine(34) in tRNA = 7-aminomethyl-7-carbaguanosine(34) in tRNA + guanine [RHEA:24104]
Member: S-adenosylmethionine:tRNA ribosyltransferase-isomerase (EC 2.4.99.17). Genes: queA (F0U83_14605, A0A5P1RDZ3)
  7-aminomethyl-7-carbaguanosine(34) in tRNA + S-adenosyl-L-methionine = epoxyqueuosine(34) in tRNA + adenine + L-methionine + 2 H(+) [RHEA:32155]
Member: epoxyqueuosine reductase (EC 1.17.99.6). Genes: queG (F0U83_13655, A0A5P1RDE9)
  epoxyqueuosine(34) in tRNA + AH2 = queuosine(34) in tRNA + A + H2O [RHEA:32159]

Pathway: tRNA-queuosine biosynthesis (trna modification) in Neptunomonas concharum.
